A KEGG organism pathway
Organism: Hydrocurvibacter sulfurireducens (Prokaryotes > Bacteria > Campylobacterota > Hydrocurvibacte)
Derived from the reference map by orthology, which does not show that the pathway is active here.
Only part of this genome's gene assignments is listed here.

## Reactions
3-Phospho-D-glyceroyl phosphate => D-Glyceraldehyde 3-phosphate. D-Glyceraldehyde 3-phosphate + Orthophosphate + NAD+ <=> 3-Phospho-D-glyceroyl phosphate + NADH + H+ (R01061, EC 1.2.1.12). Catalysed by glyceraldehyde 3-phosphate dehydrogenase (phosphorylating): gap (WCY03_09555).
D-Glyceraldehyde 3-phosphate + Glycerone phosphate => D-Fructose 1,6-bisphosphate. D-Fructose 1,6-bisphosphate <=> Glycerone phosphate + D-Glyceraldehyde 3-phosphate (R01068, EC 4.1.2.13). Catalysed by fructose-bisphosphate aldolase, class II: fbaA (WCY03_08600).
D-Erythrose 4-phosphate + Glycerone phosphate => Sedoheptulose 1,7-bisphosphate. Sedoheptulose 1,7-bisphosphate <=> Glycerone phosphate + D-Erythrose 4-phosphate (R01829, EC 4.1.2.13). Catalysed by fructose-bisphosphate aldolase, class II: fbaA.
D-Ribose 5-phosphate <=> D-Ribulose 5-phosphate (R01056, EC 5.3.1.6). Catalysed by ribose 5-phosphate isomerase B: rpiB (WCY03_05825).
D-Xylulose 5-phosphate => D-Ribulose 5-phosphate. D-Ribulose 5-phosphate <=> D-Xylulose 5-phosphate (R01529, EC 5.1.3.1). Catalysed by ribulose-phosphate 3-epimerase: rpe (WCY03_09810).
Oxaloacetate => (S)-Malate. (S)-Malate + NAD+ <=> Oxaloacetate + NADH + H+ (R00342, EC 1.1.1.37). Catalysed by malate dehydrogenase: mdh (WCY03_06245).
Oxaloacetate => Phosphoenolpyruvate. ATP + Oxaloacetate <=> ADP + Phosphoenolpyruvate + CO2 (R00341, EC 4.1.1.49). Catalysed by phosphoenolpyruvate carboxykinase (ATP): pckA (WCY03_02400).

This pathway is Carbon fixation in photosynthetic organisms - Hydrocurvibacter sulfurireducens.
KEGG pathway hsj00710
Class: Metabolism > Energy metabolism
